Pathway: Sphingolipid metabolism - Dinoponera quadriceps
KEGG pathway dqu00600
Organism: Dinoponera quadriceps (Eukaryotes > Animals > Insects > Hymenoptera)
Projected from a reference pathway through KEGG orthologs, so not all of it need apply to this organism.
Class: Metabolism > Lipid metabolism

## Sphingosine biosynthesis (module M00099, complete in this genome)
1. Palmitoyl-CoA => 3-Dehydrosphinganine. Palmitoyl-CoA + L-Serine <=> 3-Dehydrosphinganine + CoA + CO2 (R01281, EC 2.3.1.50). Catalysed by serine palmitoyltransferase: Spt-I (106752250), lace (106741899).
2. 3-Dehydrosphinganine => Sphinganine. Sphinganine + NADP+ <=> 3-Dehydrosphinganine + NADPH + H+ (R02978, EC 1.1.1.102). Catalysed by 3-dehydrosphinganine reductase: Kdsr (106745169).
3. Sphinganine => Dihydroceramide. Acyl-CoA + Sphinganine <=> CoA + Dihydroceramide (R06517, EC 2.3.1.291). Catalysed by sphingoid base N-palmitoyltransferase: schlank (106748799).
4. Dihydroceramide => N-Acylsphingosine. Dihydroceramide + 2 Ferrocytochrome b5 + Oxygen + 2 H+ <=> N-Acylsphingosine + 2 Ferricytochrome b5 + 2 H2O (R06519, EC 1.14.19.17). Catalysed by sphingolipid 4-desaturase/C4-monooxygenase: ifc (106749129).
5. N-Acylsphingosine => Sphingosine. N-Acylsphingosine + H2O <=> Fatty acid + Sphingosine (R01494, EC 3.5.1.23). Catalysed by alkaline ceramidase: bwa (106741094); neutral ceramidase: CDase (106745072).

## Sphingosine degradation (module M00100, complete in this genome)
1. Sphingosine => Sphingosine 1-phosphate. Sphingosine + ATP <=> Sphingosine 1-phosphate + ADP (R01926, EC 2.7.1.91). Catalysed by sphingosine kinase: Sk2 (106746254).
2. Sphingosine 1-phosphate => Ethanolamine phosphate. Sphingosine 1-phosphate <=> Ethanolamine phosphate + Hexadecenal (R06516, EC 4.1.2.27). Catalysed by sphinganine-1-phosphate aldolase: Sply (106742671).

## Further reactions
  N-Acylsphingosine => Glucosylceramide. UDP-glucose + N-Acylsphingosine <=> UDP + Glucosylceramide (R01497, EC 2.4.1.80). Catalysed by ceramide glucosyltransferase: GlcT (106751827).
  Dihydroceramide => Sphinganine. Dihydroceramide + H2O <=> Fatty acid + Sphinganine (R06518, EC 3.5.1.23). Catalysed by neutral ceramidase: CDase.
  Sphinganine => Sphinganine 1-phosphate. ATP + Sphinganine <=> ADP + Sphinganine 1-phosphate (R02976, EC 2.7.1.91). Catalysed by sphingosine kinase: Sk2.
  Sphinganine 1-phosphate => Ethanolamine phosphate. Sphinganine 1-phosphate <=> Ethanolamine phosphate + Hexadecanal (R02464, EC 4.1.2.27). Catalysed by sphinganine-1-phosphate aldolase: Sply.
  Sphinganine 1-phosphate => Sphinganine. Sphinganine 1-phosphate + H2O <=> Sphinganine + Orthophosphate (R06520, EC 3.1.3.4). Catalysed by phospholipid phosphatase: 106750616, wun (106743364); sphingosine-1-phosphate phosphatase 1: 106743098.
  Phytoceramide => Phytosphingosine. Phytoceramide + H2O <=> Fatty acid + Phytosphingosine (R06528, EC 3.5.1.23). Catalysed by neutral ceramidase: CDase.
  N-Acylsphingosine => Ceramide 1-phosphate. ATP + N-Acylsphingosine <=> ADP + Ceramide 1-phosphate (R01495, EC 2.7.1.138). Catalysed by ceramide kinase: Cerk (106746607).
  Ceramide 1-phosphate => N-Acylsphingosine. Ceramide 1-phosphate + H2O <=> N-Acylsphingosine + Orthophosphate (R06522, EC 3.1.3.4). Catalysed by phospholipid phosphatase: 106750616, wun; sphingosine-1-phosphate phosphatase 1: 106743098.
  N-Acylsphingosine => Ceramide phosphoethanolamine. CDP-ethanolamine + N-Acylsphingosine <=> CMP + Ceramide phosphoethanolamine (R01503, EC 2.7.8.48). Catalysed by ceramide phosphoethanolamine synthase: Cpes (106744003).
  Sphingomyelin => N-Acylsphingosine. Sphingomyelin + H2O <=> N-Acylsphingosine + Choline phosphate (R02541, EC 3.1.4.12). Catalysed by sphingomyelin phosphodiesterase: 106742224, 106751617; sphingomyelin phosphodiesterase 2: nSMase (106747143); sphingomyelin phosphodiesterase 4: 106747048.
  N-Acylsphingosine <=> Sphingomyelin. N-Acylsphingosine + Phosphatidylcholine <=> Sphingomyelin + 1,2-Diacyl-sn-glycerol (R08969, EC 2.7.8.27). Catalysed by sphingomyelin synthase / ceramide phosphoethanolamine synthase / phosphatidylethanolamine phospholipase C: 106743028.
  N-Acylsphingosine => Ceramide phosphoethanolamine. Phosphatidylethanolamine + N-Acylsphingosine <=> Ceramide phosphoethanolamine + 1,2-Diacyl-sn-glycerol (R13541, EC 2.7.8.48). Catalysed by sphingomyelin synthase / ceramide phosphoethanolamine synthase / phosphatidylethanolamine phospholipase C: 106743028.
  Sphingosine => N-Acylsphingosine. Acyl-CoA + Sphingosine <=> CoA + N-Acylsphingosine (R01496, EC 2.3.1.291). Catalysed by sphingoid base N-palmitoyltransferase: schlank.
  Glucosylceramide => N-Acylsphingosine. Glucosylceramide + H2O <=> D-Glucose + N-Acylsphingosine (R01498, EC 3.2.1.45). Catalysed by glucosylceramidase: 106747405.
  Lactosylceramide => Glucosylceramide. Lactosylceramide + H2O <=> Glucosylceramide + D-Galactose (R03355, EC 3.2.1.23). Catalysed by beta-galactosidase: 106744069.
  Gangliotriaosylceramide-II3 sulfate => Lactosylceramide sulfate. Gangliotriaosylceramide-II3 sulfate + H2O <=> Lactosylceramide sulfate + N-Acetyl-D-galactosamine (R12963, EC 3.2.1.52). Catalysed by hexosaminidase: Hexo1 (106746347), 106746027.
  Sphingosine 1-phosphate => Sphingosine. Sphingosine 1-phosphate + H2O <=> Sphingosine + Orthophosphate (R06521, EC 3.1.3.4). Catalysed by phospholipid phosphatase: 106750616, wun; sphingosine-1-phosphate phosphatase 1: 106743098.
  Globoside => alpha-D-Galactosyl-(1->4)-beta-D-galactosyl-(1->4)-beta-D-glucosyl-(1<->1)-ceramide. alpha-D-Galactosyl-(1->4)-beta-D-galactosyl-(1->4)-beta-D-glucosyl-(1<->1)-ceramide + N-Acetyl-D-galactosamine <=> Globoside + H2O (R04184, EC 3.2.1.52). Catalysed by hexosaminidase: Hexo1, 106746027.
  D-Galactosyl-N-acetyl-D-galactosaminyl-(N-acetylneuraminyl)-D-galactosyl-D-glucosylceramide => N-Acetyl-D-galactosaminyl-(N-acetylneuraminyl)-D-galactosyl-D-glucosylceramide. D-Galactosyl-N-acetyl-D-galactosaminyl-(N-acetylneuraminyl)-D-galactosyl-D-glucosylceramide + H2O <=> N-Acetyl-D-galactosaminyl-(N-acetylneuraminyl)-D-galactosyl-D-glucosylceramide + D-Galactose (R04633, EC 3.2.1.23). Catalysed by beta-galactosidase: 106744069.
  N-Acetyl-D-galactosaminyl-(N-acetylneuraminyl)-D-galactosyl-D-glucosylceramide => GM3. N-Acetyl-D-galactosaminyl-(N-acetylneuraminyl)-D-galactosyl-D-glucosylceramide + H2O <=> GM3 + N-Acetyl-D-galactosamine (R04586, EC 3.2.1.52). Catalysed by hexosaminidase: Hexo1, 106746027.
  GA1 => GA2. GA1 + H2O <=> GA2 + D-Galactose (R05112, EC 3.2.1.23). Catalysed by beta-galactosidase: 106744069.
  GA2 => Lactosylceramide. GA2 + H2O <=> Lactosylceramide + N-Acetyl-D-galactosamine (R03492, EC 3.2.1.52). Catalysed by hexosaminidase: Hexo1, 106746027.
  D-Glucosylsphingosine => Sphingosine. D-Glucosylsphingosine + H2O <=> D-Glucose + Sphingosine (R13178, EC 3.2.1.45). Catalysed by glucosylceramidase: 106747405.

## Other genes on the map
  Sap-r (106740651): prosaposin isoform X1 [K12382]

## Modules complete in this genome
  Sphingosine biosynthesis (M00099)
  Sphingosine degradation (M00100)
  Ceramide biosynthesis (M00094)
